A KEGG organism pathway
Organism: Cryptobacterium curtum (Prokaryotes > Bacteria > Actinomycetota > Cryptobacterium)
Projected from a reference pathway through KEGG orthologs, so not all of it need apply to this organism.

[Interactions and regulation (reference wiring, genes placed by orthology)]
* beta-Lactam antibiotics inhibits Ccur_06100 [mrdA] and Ccur_09550 [ftsI].

[Genes]
* Ccur_06100: penicillin-binding protein 2 [K05515; EC 3.4.16.4]
* Ccur_09550: cell division protein FtsI/penicillin-binding protein 2 [K03587; EC 3.4.16.4]

This pathway is beta-Lactam resistance - Cryptobacterium curtum.
KEGG pathway ccu01501
Class: Human Diseases > Drug resistance: antimicrobial
